L-methionine biosynthesis via salvage pathway in Stenotrophomonas tumulicola

Class: Amino-acid biosynthesis. Proteins placed by automatic annotation (unreviewed entries).

Sub-pathway: L-methionine from S-methyl-5-thio-alpha-D-ribose 1-phosphate
Step 1 of 6: S-methyl-5-thioribose-1-phosphate isomerase (EC 5.3.1.23). Genes: mtnA (H4O11_02435, A0A7W3IGD1)
  5-(methylsulfanyl)-alpha-D-ribose 1-phosphate = 5-(methylsulfanyl)-D-ribulose 1-phosphate [RHEA:19989]
  5-deoxy-alpha-D-ribose 1-phosphate = 5-deoxy-D-ribulose 1-phosphate [RHEA:61296]
Step 2 of 6: methylthioribulose 1-phosphate dehydratase (EC 4.2.1.109). Genes: mtnB (H4O11_17465, A0A7W3FQ10)
  5-(methylsulfanyl)-D-ribulose 1-phosphate = 5-methylsulfanyl-2,3-dioxopentyl phosphate + H2O [RHEA:15549]
Step 3 of 6: acireductone synthase (EC 3.1.3.77). Genes: mtnC (H4O11_17455, A0A7W3FPY3)
  5-methylsulfanyl-2,3-dioxopentyl phosphate + H2O = 1,2-dihydroxy-5-(methylsulfanyl)pent-1-en-3-one + phosphate [RHEA:21700]
Step 5 of 6: acireductone dioxygenase (Fe(2+)-requiring) (EC 1.13.11.54); acireductone dioxygenase (Ni(2+)-requiring) (EC 1.13.11.53). Genes: mtnD (H4O11_17460, A0A7W3FQL6)
  1,2-dihydroxy-5-(methylsulfanyl)pent-1-en-3-one + O2 = 4-methylsulfanyl-2-oxobutanoate + formate + 2 H(+) [RHEA:24504]
  1,2-dihydroxy-5-(methylsulfanyl)pent-1-en-3-one + O2 = 3-(methylsulfanyl)propanoate + CO + formate + 2 H(+) [RHEA:14161]
